L-lysine degradation via saccharopine pathway in Xylella fastidiosa 9a5c

Class: Amino-acid degradation. Proteins placed by automatic annotation (unreviewed entries).

Sub-pathway: glutaryl-CoA from L-lysine
Step 6 of 6: dihydrolipoyllysine-residue succinyltransferase (EC 2.3.1.61). Genes: XF_1549 (Q9PD30)
  N(6)-[(R)-dihydrolipoyl]-L-lysyl-[protein] + succinyl-CoA = N(6)-[(R)-S(8)-succinyldihydrolipoyl]-L-lysyl-[protein] + CoA [RHEA:15213]
